Organism: Lichtheimia corymbifera JMRC:FSU:9682. Proteins placed by automatic annotation (unreviewed entries).

Sub-pathway: glycerone phosphate from glycerol (oxidative route)
Step 2 of 2: glycerone kinase (EC 2.7.1.29); triokinase (EC 2.7.1.28). Genes: LCOR_10790.1 (A0A068SFE2)
  dihydroxyacetone + ATP = dihydroxyacetone phosphate + ADP + H(+) [RHEA:15773]
  D-glyceraldehyde + ATP = D-glyceraldehyde 3-phosphate + ADP + H(+) [RHEA:13941]

Pathway: glycerol fermentation (polyol metabolism) in Lichtheimia corymbifera JMRC:FSU:9682.
